Organism: Bifidobacterium anseris. Proteins placed by automatic annotation (unreviewed entries).

Member: methylenetetrahydrofolate reductase (NADH) (EC 1.5.1.54); methylenetetrahydrofolate reductase [NAD(P)H] (EC 1.5.1.20). Genes: CGZ88_0445 (A0A2N5J270)
  (6S)-5-methyl-5,6,7,8-tetrahydrofolate + NAD(+) = (6R)-5,10-methylene-5,6,7,8-tetrahydrofolate + NADH + H(+) [RHEA:19821]
Member: methylenetetrahydrofolate dehydrogenase (NADP(+)) (EC 1.5.1.5); methenyltetrahydrofolate cyclohydrolase (EC 3.5.4.9). Genes: folD (CGZ88_0290, A0A2N5J1Q4)
  (6R)-5,10-methylene-5,6,7,8-tetrahydrofolate + NADP(+) = (6R)-5,10-methenyltetrahydrofolate + NADPH [RHEA:22812]
  (6R)-5,10-methenyltetrahydrofolate + H2O = (6R)-10-formyltetrahydrofolate + H(+) [RHEA:23700]
Other members. Genes: CGZ88_1273 (A0A2N5IXU2)

Pathway: tetrahydrofolate interconversion (one-carbon metabolism) in Bifidobacterium anseris.
